Thiamine diphosphate biosynthesis in Xanthomarina spongicola

Class: Cofactor biosynthesis. Proteins placed by automatic annotation (unreviewed entries).

Sub-pathway: thiamine diphosphate from thiamine phosphate
Step 1 of 1: thiamine-phosphate kinase (EC 2.7.4.16). Genes: thiL (LX78_00033, A0A316DQQ8)
  thiamine phosphate + ATP = thiamine diphosphate + ADP [RHEA:15913]
